Homologous recombination - Anguilla anguilla (European eel)
KEGG pathway aang03440
Organism: Anguilla anguilla (European eel) (Eukaryotes > Animals > Fishes > other Teleostei)
Projected from a reference pathway through KEGG orthologs, so not all of it need apply to this organism.
Class: Genetic Information Processing > Replication and repair

Homologous recombination (HR) is essential for the accurate repair of DNA double-strand breaks (DSBs), potentially lethal lesions. HR takes place in the late S-G2 phase of the cell cycle and involves the generation of a single-stranded region of DNA, followed by strand invasion, formation of a Holliday junction, DNA synthesis using the intact strand as a template, branch migration and resolution. It is investigated that RecA/Rad51 family proteins play a central role. The breast cancer susceptibility protein Brca2 and the RecQ helicase BLM (Bloom syndrome mutated) are tumor suppressors that maintain genome integrity, at least in part, through HR.

Interactions and regulation (reference wiring, genes placed by orthology)
* atm phosphorylates 118220721 [BRCA1].
* 118220721 [BRCA1] binds brip1, bard1, rbbp8, palb2 and abraxas1.
* 118220721 [BRCA1] is linked to brca2 (relation type not given).
* rbbp8 binds mre11a.
* brip1 binds topbp1.
* palb2 binds brca2.
* rad50 binds mre11a and rbbp8.
* rad50 is linked to nbn (relation type not given).
* babam1 binds babam2, brcc3 and abraxas1.
* babam1 is linked to uimc1 (relation type not given).
* sycp3/118208138 [SYCP3] inhibits brca2.

Genes
* 118217581: polyribonucleotide nucleotidyltransferase [K00962; EC 2.7.7.8]
* cdk1 (118218252): cyclin-dependent kinase 1 [K02087; EC 2.7.11.22, 2.7.11.23]
* cdk2 (118210582): cyclin-dependent kinase 2 [K02206; EC 2.7.11.22]
* 118223482: cyclin-dependent kinase 2-like [K02206; EC 2.7.11.22]
* mcm5 (118216655): DNA replication licensing factor MCM5 [K02209; EC 5.6.2.3]
* mcm7 (118224366): DNA replication licensing factor MCM7 [K02210; EC 5.6.2.3]
* mcm4 (118232878): DNA replication licensing factor MCM4 [K02212; EC 5.6.2.3]
* chek1 (118235259): serine/threonine-protein kinase Chk1 [K02216; EC 2.7.11.1]
* pold1 (118216520): DNA polymerase delta catalytic subunit isoform X1 [K02327; EC 2.7.7.7]
* 118221058: DNA polymerase delta subunit 1 [K02327; EC 2.7.7.7]
* pold2 (118206269): DNA polymerase delta subunit 2 [K02328]
* mcm2 (118211941): DNA replication licensing factor MCM2 [K02540; EC 5.6.2.3]
* mcm3l (118225705): MCM3 minichromosome maintenance deficient 3 (S. cerevisiae), like [K02541; EC 5.6.2.3]
* mcm3 (118229835): DNA replication licensing factor MCM3 isoform X1 [K02541; EC 5.6.2.3]
* mcm6 (118222354): DNA replication licensing factor MCM6 [K02542; EC 5.6.2.3]
* mcm6l (118232993): MCM6 minichromosome maintenance deficient 6, like [K02542; EC 5.6.2.3]
* rad1 (118212948): cell cycle checkpoint protein [K02830; EC 3.1.11.2]
* ssbp1 (118231906): single-stranded DNA-binding protein, mitochondrial [K03111]
* top3b (118206580): DNA topoisomerase III [K03165; EC 5.6.2.1]
* top3a (118217171): DNA topoisomerase III [K03165; EC 5.6.2.1]
* pold3 (118235031): DNA polymerase delta subunit 3 isoform X1 [K03504]
* pold4 (118227096): DNA polymerase delta subunit 4 isoform X1 [K03505]
* 118223000: cellular tumor antigen p53-like [K04451]
* tp53 (118235846): cellular tumor antigen p53 isoform X1 [K04451]
* rad51 (118229183): DNA repair protein RAD51 homolog 1 [K04482]
* atm (118210103): serine-protein kinase ATM [K04728; EC 2.7.11.1]
* atr (118230329): serine/threonine-protein kinase ATR [K06640; EC 2.7.11.1]
* chek2 (118206841): serine/threonine-protein kinase Chk2 [K06641; EC 2.7.11.1]
* rad17 (118206281): cell cycle checkpoint protein [K06662]
* rpa1 (118236033): replication protein A 70 kDa DNA-binding subunit [K07466]
* mlh1 (118215309): DNA mismatch repair protein MLH1 [K08734]
* msh6 (118217898): DNA mismatch repair protein MSH6 [K08737]
* brca2 (118209152): breast cancer type 2 susceptibility protein [K08775]
* mus81 (118223524): crossover junction endonuclease MUS81 [K08991; EC 3.1.22.-]
* slx4 (118219850): structure-specific endonuclease subunit SLX4 isoform X1 [K10484]
* 118218676: ubiquitin-conjugating enzyme E2 N [K10580; EC 2.3.2.23]
* 118232140: ubiquitin-conjugating enzyme E2 N-like [K10580; EC 2.3.2.23]
* herc2 (118223357): E3 ubiquitin-protein ligase HERC2 isoform X1 [K10595; EC 2.3.2.26]
* 118220721: breast cancer type 1 susceptibility protein homolog isoform X1 [K10605; EC 2.3.2.27]
* 118208106: E3 ubiquitin-protein ligase RAD18-like isoform X1 [K10627; EC 2.3.2.27]
* rad18 (118210688): E3 ubiquitin-protein ligase RAD18 isoform X1 [K10627; EC 2.3.2.27]
* rnf8 (118230061): E3 ubiquitin-protein ligase rnf8 isoform X1 [K10667; EC 2.3.2.27]
* bard1 (118222425): BRCA1-associated RING domain protein 1 [K10683]
* ube2v1 (118211047): ubiquitin-conjugating enzyme E2 variant [K10704]
* ube2v2 (118234147): ubiquitin-conjugating enzyme E2 variant [K10704]
* topbp1 (118225700): topoisomerase (DNA) II binding protein 1 [K10728]
* recql4 (118232934): ATP-dependent DNA helicase Q4 [K10730; EC 5.6.2.4]
* rpa2 (118208120): replication protein A 32 kDa subunit [K10739]
* rpa3 (118233640): replication protein A 14 kDa subunit [K10740]
* dna2 (118217118): DNA replication ATP-dependent helicase/nuclease DNA2 isoform X1 [K10742; EC 5.6.2.3, 3.1.-.-]
* exo1 (118218118): exonuclease 1 [K10746; EC 3.1.-.-]
* lig1 (118233560): DNA ligase 1 [K10747; EC 6.5.1.1, 6.5.1.6, 6.5.1.7]
* mre11a (118209700): double-strand break repair protein MRE11 [K10865]
* rad50 (118236386): DNA repair protein RAD50 [K10866; EC 3.6.-.-]
* nbn (118207377): nibrin [K10867]
* rad51c (118236020): RAD51-like protein 2 [K10870]
* rad51d (118235922): RAD51-like protein 3 [K10871]
* rad52 (118231360): DNA repair and recombination protein RAD52 [K10873]
* rad54l (118226168): DNA repair and recombination protein RAD54 and RAD54-like protein [K10875; EC 5.6.2.-]
* rad54b (118208988): DNA repair and recombination protein RAD54B [K10877; EC 5.6.2.-]
* xrcc2 (118226357): DNA-repair protein XRCC2 [K10879]
* xrcc3 (118209651): DNA-repair protein XRCC3 [K10880]
* fancm (118227432): fanconi anemia group M protein [K10896]
* palb2 (118221364): partner and localizer of BRCA2 [K10897]
* wrn (118213054): werner syndrome ATP-dependent helicase [K10900; EC 5.6.2.4]
* blm (118227605): bloom syndrome protein [K10901; EC 5.6.2.4]
* recql5 (118216386): ATP-dependent DNA helicase Q5 [K10902; EC 5.6.2.4]
* hus1 (118233029): HUS1 checkpoint protein [K10903]
* atrip (118211725): ATR interacting protein [K10905]
* rmi1 (118237113): RecQ-mediated genome instability protein 1 [K10990]
* rad9a (118232534): cell cycle checkpoint control protein RAD9A [K10994; EC 3.1.11.2]
* 118206221: histone H2A.V [K11251]
* 118209516: histone H2A-like [K11251]
* 118212323: histone H2A-like [K11251]
* 118212478: histone H2A.V [K11251]
* 118214982: histone H2A-like [K11251]
* 118214983: histone H2A [K11251]
* 118215115: histone H2A [K11251]
* 118216305: histone H2A-like [K11251]
* 118216306: histone H2A-like [K11251]
* 118216312: histone H2A [K11251]
* 118216313: histone H2A-like [K11251]
* 118217642: core histone macro-H2A.2 [K11251]
* 118219655: histone H2A [K11251]
* 118219656: histone H2A [K11251]
* 118219657: histone H2A [K11251]
* 118220017: histone H2A [K11251]
* 118220018: histone H2A [K11251]
* 118220019: histone H2A [K11251]
* 118220021: histone H2A [K11251]
* 118221646: histone H2A-like [K11251]
* 118221651: histone H2A-like [K11251]
* 118226988: histone H2A.Z [K11251]
* 118231304: histone H2A.Z [K11251]
* 118233721: histone H2A-like [K11251]
* 118234365: late histone H2A.2.2-like [K11251]
* 118234370: late histone H2A.2.2 [K11251]
* 118235553: histone H2AX [K11251]
* 118235662: histone H2A [K11251]
* 118236388: core histone macro-H2A.1 isoform X1 [K11251]
* pds5b (118208918): LOW QUALITY PROTEIN: sister chromatid cohesion protein PDS5 homolog B [K11267]
* pds5a (118227787): sister chromatid cohesion protein PDS5 homolog A [K11267]
* 118232208: sister chromatid cohesion protein PDS5 homolog A-like [K11267]
* h1-10 (118211181): histone H1.10 [K11275]
* 118214979: histone H1-like [K11275]
* 118216318: histone H1-like [K11275]
* 118216319: histone H1-like [K11275]
* 118216562: histone H1.0-B [K11275]
* 118220008: histone H1-like [K11275]
* 118220009: histone H1-like [K11275]
* 118220010: histone H1-like [K11275]
* 118220011: histone H1-like [K11275]
* 118230565: histone H1.3-like [K11275]
* 118233716: histone H1-like [K11275]
* 118234364: histone H1-like [K11275]
* 118237177: histone H1-like [K11275]
* brcc3 (118236153): lys-63-specific deubiquitinase BRCC36 isoform X1 [K11864; EC 3.4.19.-]
* babam2 (118220467): BRISC and BRCA1-A complex member 2 [K12173]
* slx1b (118223574): structure-specific endonuclease subunit SLX1 [K15078; EC 3.6.1.-]
* pif1 (118230664): ATP-dependent DNA helicase PIF1 [K15255; EC 5.6.2.3]
* gen1 (118229219): holliday junction resolvase GEN1/YEN1 [K15338; EC 3.1.-.-]
* brip1 (118208922): fanconi anemia group J protein [K15362; EC 5.6.2.3]
* rmi2 (118216572): RecQ-mediated genome instability protein 2 [K15365]
* pias4a (118225196): E3 SUMO-protein ligase PIAS4-A [K16065; EC 2.3.2.27]
* pias4b (118230057): LOW QUALITY PROTEIN: E3 SUMO-protein ligase PIAS4b [K16065; EC 2.3.2.27]
* 118208138: synaptonemal complex protein 3-like isoform X1 [K19528]
* sycp3 (118231581): synaptonemal complex protein 3 isoform X1 [K19528]
* rbbp8 (118224904): DNA endonuclease RBBP8 [K20773; EC 3.1.-.-]
* abraxas1 (118212116): BRCA1-A complex subunit Abraxas [K20774]
* uimc1 (118235401): BRCA1-A complex subunit RAP80 [K20775]
* babam1 (118226575): BRISC and BRCA1-A complex member 1 [K20776]
* rnf168 (118208916): E3 ubiquitin-protein ligase rnf168 isoform X1 [K20779; EC 2.3.2.31]
* mdc1 (118230407): mediator of DNA damage checkpoint protein 1 [K20780]
* tp53bp1 (118226710): tumor suppressor p53-binding protein 1 [K20915]
* nsmce2 (118222821): E3 SUMO-protein ligase NSE2 [K22756; EC 2.3.2.-]
* fignl1 (118236194): fidgetin-like protein 1 [K22766; EC 5.6.2.-]
* smc5 (118213016): structural maintenance of chromosomes protein 5 [K22803]
* spidr (118233936): DNA repair-scaffolding protein [K22806]
* nsmce1 (118216972): non-structural maintenance of chromosomes element 1 homolog [K22817; EC 2.3.2.27]
* ndnl2 (118210757): non-structural maintenance of chromosomes element 3 [K22823]
* nsmce4a (118217937): non-structural maintenance of chromosomes element 4 [K22825]
* zswim7 (118235373): zinc finger SWIM domain-containing protein 7 [K25770]
